A KEGG organism pathway
Organism: Mycobacterium adipatum (Prokaryotes > Bacteria > Actinomycetota > Mycobacterium)
Genes are placed on KEGG's reference pathway by orthology. The organism may not use every step.
Only part of this genome's gene assignments is listed here.

## Reactions
  Dolichyl phosphate D-mannose + [Protein]-L-serine => (Man)1 (Ser/Thr)1. Dolichyl phosphate D-mannose + [Protein]-L-serine <=> Dolichyl phosphate + G13027 (R07620, EC 2.4.1.109). Catalysed by dolichyl-phosphate-mannose-protein mannosyltransferase: A7U43_24130.

The pathway described above: Mannose type O-glycan biosynthesis - Mycobacterium adipatum
KEGG pathway madi00515
Class: Metabolism > Glycan biosynthesis and metabolism
